Integrin signaling - Metarhizium robertsii
KEGG pathway maj04518
Organism: Metarhizium robertsii (Eukaryotes > Fungi > Ascomycetes > Sordariomycetes)
Derived from the reference map by orthology, which does not show that the pathway is active here.

## Genes
* MAA_03762: Small GTPase superfamily, Rho type [K04392]
* MAA_03565: Small GTPase superfamily, Rho type [K04393]
* MAA_07562: glycogen synthase kinase 3 [K03083; EC 2.7.11.26]
* MAA_02388: PIK-related kinase, FAT [K07203; EC 2.7.11.1]
